MapMan bin: Secondary metabolism
Species: Zea mays
Database: MapMan bin assignment (MapMan store resource 537)
Identifier: 9
Child terms with annotated genes: Secondary metabolism > terpenoids (117); Secondary metabolism > phenolics (61); Secondary metabolism > betaines (4)

Secondary metabolism > terpenoids (117):
LOC100125649 LOC100136882 LOC100191601 LOC100191922 LOC100192004 LOC100193317 LOC100194203 LOC100217307 LOC100272499 LOC100272582 LOC100272824 LOC100273420 LOC100273678 LOC100274017 LOC100274191 LOC100274333 LOC100274357 LOC100276918 LOC100279817 LOC100280335 LOC100281366 LOC100281663 LOC100281693 LOC100281747 LOC100281754
LOC100282283 LOC100282641 LOC100282760 LOC100282878 LOC100282968 LOC100284320 LOC100285076 LOC100285558 LOC100285643 LOC100286117 LOC100382158 LOC100382426 LOC100383002 LOC100383280 LOC100384006 LOC100384063 LOC100384769 LOC100501454 LOC100501694 LOC100502421 LOC100502523 LOC100502524 LOC100502542 LOC100502545 LOC101202696
LOC103626416 LOC103627610 LOC103627645 LOC103627895 LOC103629258 LOC103630362 LOC103630883 LOC103631225 LOC103634738 LOC103634782 LOC103634847 LOC103636414 LOC103638029 LOC103640265 LOC103640438 LOC103640480 LOC103640481 LOC103641097 LOC103641099 LOC103641105 LOC103641171 LOC103641226 LOC103643980 LOC103645978 LOC103646867
LOC103647599 LOC103652468 LOC103653555 LOC103653897 LOC103654534 LOC103654926 LOC103654934 LOC103654935 LOC109940986 LOC541614 LOC541901 LOC541903 LOC541974 LOC542023 LOC542156 LOC542329 LOC542604 LOC542686 LOC542688 LOC542689 LOC542690 LOC542754 LOC606430 LOC606484 LOC732715
LOC732751 LOC732758 LOC732759 LOC732775 LOC732795 LOC732825 LOC732834 lw1 Zm00001d008671 Zm00001d018611 Zm00001d024208 Zm00001d024480 Zm00001d025545 Zm00001d029523 Zm00001d030813 Zm00001d030824 Zm00001d035389

Secondary metabolism > phenolics (61):
- A1 (Dihydroflavonol 4-reductase)
- LOC100037775 (acetyl-CoA carboxylase 2)
- LOC100127010 (anthocyaninless 2)
- LOC100191997 (uncharacterized LOC100191997)
- LOC100192501 (acetyl-CoA C-acyltransferase-like protein)
- LOC100193397 (uncharacterized LOC100193397)
- LOC100193636 (uncharacterized LOC100193636)
- LOC100217238 (UDP-glycosyltransferase 78D2)
- LOC100272756 (putative cytochrome P450 superfamily protein)
- LOC100272801 (putative cytochrome P450 superfamily protein)
- LOC100272982 (anthocyaninless 4)
- LOC100272992 (uncharacterized LOC100272992)
- LOC100273383 (uncharacterized LOC100273383)
- LOC100273397 (uncharacterized LOC100273397)
- LOC100273579 (phenylalanine ammonia lyase9)
- LOC100274263 (uncharacterized LOC100274263)
- LOC100274415 (chalcone synthase)
- LOC100275381 (uncharacterized LOC100275381)
- LOC100275424 (uncharacterized LOC100275424)
- LOC100275866 (F-box/kelch-repeat protein)
- LOC100276821 (chalcone flavanone isomerase 1)
- LOC100279887 (uncharacterized LOC100279887)
- LOC100281042 (phenylalanine ammonia-lyase)
- LOC100281098 (kelch motif family protein)
- LOC100281477 (uncharacterized LOC100281477)
- LOC100281532 (phenylalanine ammonia-lyase)
- LOC100282642 (chalcone synthase)
- LOC100283178 (polyphenol oxidase II)
- LOC100283189 (uncharacterized LOC100283189)
- LOC100283920 (3-hydroxyisobutyryl-CoA hydrolase/ catalytic)
- LOC100284018 (chalcone--flavonone isomerase)
- LOC100284020 (ring canal kelch)
- LOC100284800 (uncharacterized LOC100284800)
- LOC100285115 (phenylalanine ammonia-lyase)
- LOC100381820 (phenylalanine ammonia-lyase)
- LOC100382272 (uncharacterized LOC100382272)
- LOC100383172 (F-box/kelch-repeat protein SKIP20)
- LOC100384215 (phenylalanine ammonia lyase2)
- LOC103627433 (phenylalanine ammonia-lyase)
- LOC103627785 (flavonol synthase/flavanone 3-hydroxylase)
- LOC103629798 (F-box/kelch-repeat protein At1g80440-like)
- LOC103641120 (polyphenol oxidase I, chloroplastic)
- LOC103641967 (polyphenol oxidase, chloroplastic)
- LOC103642134 (flavonol 3-O-glucosyltransferase UGT89B1)
- LOC103645845 (UDP-glycosyltransferase 89B1-like)
- LOC103647976 (F-box/kelch-repeat protein At2g44130-like)
- LOC103650598 (isoflavone reductase homolog)
- LOC103651121 (polyphenol oxidase, chloroplastic)
- LOC103653401 (4-coumarate--CoA ligase 1 pseudogene)
- LOC103653804 (phenylalanine/tyrosine ammonia-lyase pseudogene)
- LOC103654463 (UDP-glycosyltransferase 89B2)
- LOC103655990 (phenylalanine ammonia-lyase)
- LOC109943525 (phenylalanine ammonia-lyase)
- LOC542258 (phenylalanine ammonia lyase 3)
- LOC542319 (acetyl-coenzyme A carboxylase)
- LOC542712 (uncharacterized LOC542712)
- LOC732800 (UDPG-flavonoid 3-oxy glucosyl transferase)
- Zm00001d022270
- Zm00001d022271
- Zm00001d029015
- Zm00001d031930

Secondary metabolism > betaines (4):
LOC778432, AMADH1A, LOC541949, LOC606443
